L-valine biosynthesis in Alkalihalophilus marmarensis DSM 21297

Class: Amino-acid biosynthesis. Proteins placed by automatic annotation (unreviewed entries).

Sub-pathway: L-valine from pyruvate
Step 1 of 4: acetolactate synthase (EC 2.2.1.6). Genes: A33I_15635 (U6SM62), A33I_15630 (U6SP90)
  2 pyruvate + H(+) = (2S)-2-acetolactate + CO2 [RHEA:25249]
Step 2 of 4: ketol-acid reductoisomerase (NADP(+)) (EC 1.1.1.86); ketol-acid reductoisomerase [NAD(P)(+)] (EC 1.1.1.383). Genes: ilvC (A33I_15625, U6SNH9)
  (2R)-2,3-dihydroxy-3-methylbutanoate + NADP(+) = (2S)-2-acetolactate + NADPH + H(+) [RHEA:22068]
  (2R,3R)-2,3-dihydroxy-3-methylpentanoate + NADP(+) = (S)-2-ethyl-2-hydroxy-3-oxobutanoate + NADPH + H(+) [RHEA:13493]
Step 3 of 4: dihydroxy-acid dehydratase (EC 4.2.1.9). Genes: ilvD (A33I_02625, U6SHT7)
  (2R)-2,3-dihydroxy-3-methylbutanoate = 3-methyl-2-oxobutanoate + H2O [RHEA:24809]
  (2R,3R)-2,3-dihydroxy-3-methylpentanoate = (S)-3-methyl-2-oxopentanoate + H2O [RHEA:27694]
Step 3 of 4: dihydroxy-acid dehydratase (EC 4.2.1.9). Genes: ilvD (A33I_15640, U6SLJ5)
  (2R,3R)-2,3-dihydroxy-3-methylpentanoate = (S)-3-methyl-2-oxopentanoate + H2O [RHEA:27694]
  (2R)-2,3-dihydroxy-3-methylbutanoate = 3-methyl-2-oxobutanoate + H2O [RHEA:24809]
Step 4 of 4: branched-chain-amino-acid transaminase (EC 2.6.1.42). Genes: ilvE (A33I_15645, U6SL57)
  L-leucine + 2-oxoglutarate = 4-methyl-2-oxopentanoate + L-glutamate [RHEA:18321]
  L-isoleucine + 2-oxoglutarate = (S)-3-methyl-2-oxopentanoate + L-glutamate [RHEA:24801]
  L-valine + 2-oxoglutarate = 3-methyl-2-oxobutanoate + L-glutamate [RHEA:24813]
